S-adenosyl-L-methionine biosynthesis in Listeria monocytogenes 10403S

Class: Amino-acid biosynthesis. Proteins placed by automatic annotation (unreviewed entries).

Sub-pathway: S-adenosyl-L-methionine from L-methionine
Step 1 of 1: methionine adenosyltransferase (EC 2.5.1.6). Genes: metK (LMRG_01303, A0A0H3GHI5)
  L-methionine + ATP + H2O = S-adenosyl-L-methionine + phosphate + diphosphate [RHEA:21080]
